Erp29
Organism: Mus musculus (translated from human by orthology)
Evidence: text mining, prediction, high-throughput screens or automatic expansion of pathway diagrams; not curated as such by hand
Identifier: P57759
Protein name: Endoplasmic reticulum resident protein 29

Text-mined or predicted regulation:
- Transcription factors without a cited paper, each regulates transcription of Erp29: Atf3, Batf, E2f4, E2f6, Max, Nfe2, Spi1, Usf1, Usf2 [ENCODE-proximal]; Cebpa, Ctcf [PAZAR, DoRothEA confidence D]; Irf2, Srebf1 [ReMap, DoRothEA confidence D]